# Protein modification > targeting peptide maturation > endomembrane system > SPC endoplasmic signal peptidase complex > component SPCs1

Organism: Zoysia japonica ssp. nagirizaki
Source: MapMan bin assignment (PLAZA 5.0)

Genes assigned to this bin (2):
- Zjn_sc00010.1.g05160.1.sm.mkhc
- Zjn_sc00010.1.g04900.1.am.mk

Identifier: 18.11.1.1.2
Parent bin: Protein modification > targeting peptide maturation > endomembrane system > SPC endoplasmic signal peptidase complex
